Ribosome 30S subunit in Atopobium oral taxon 416 W9116

Genome GCF_018128285.1 (Actinomycetota); 20 of 21 orthologous groups present.

- RpsA, Ribosomal protein S1 (COG0539): J4859_RS11950 (WP_212330052.1, 397 aa)
- RpsB, Ribosomal protein S2 (COG0052): J4859_RS09385 (WP_212329332.1, 259 aa)
- RpsC, Ribosomal protein S3 (COG0092): J4859_RS02150 (WP_212332401.1, 236 aa)
- RpsD, Ribosomal protein S4 or related protein (COG0522): J4859_RS02335 (WP_212332465.1, 197 aa)
- RpsE, Ribosomal protein S5 (COG0098): J4859_RS02215 (WP_212332419.1, 173 aa)
- RpsF, Ribosomal protein S6 (COG0360): J4859_RS00405 (WP_212331641.1, 97 aa)
- RpsG, Ribosomal protein S7 (COG0049): J4859_RS02105 (WP_212332381.1, 156 aa)
- RpsH, Ribosomal protein S8 (COG0096): J4859_RS02200 (WP_212332413.1, 132 aa)
- RpsI, Ribosomal protein S9 (COG0103): J4859_RS14195 (WP_212330821.1, 131 aa)
- RpsJ, Ribosomal protein S10 (COG0051): J4859_RS02115 (WP_212332385.1, 102 aa)
- RpsK, Ribosomal protein S11 (COG0100): J4859_RS02330 (WP_212332463.1, 132 aa)
- RpsL, Ribosomal protein S12 (COG0048): J4859_RS02100 (WP_212332378.1, 124 aa)
- RpsM, Ribosomal protein S13 (COG0099): J4859_RS02325 (WP_212332461.1, 123 aa)
- RpsN, Ribosomal protein S14 (COG0199): J4859_RS02195 (WP_212332411.1, 61 aa)
- RpsO, Ribosomal protein S15P/S13E (COG0184): J4859_RS08600 (WP_212329056.1, 92 aa)
- RpsP, Ribosomal protein S16 (COG0228): J4859_RS09485 (WP_212329368.1, 116 aa)
- RpsQ, Ribosomal protein S17 (COG0186): J4859_RS02165 (WP_212332405.1, 88 aa)
- RpsR, Ribosomal protein S18 (COG0238): J4859_RS00415 (WP_212331645.1, 96 aa)
- RpsS, Ribosomal protein S19 (COG0185): J4859_RS02140 (WP_212332395.1, 87 aa)
- RpsT, Ribosomal protein S20 (COG0268): J4859_RS08540 (WP_212329031.1, 88 aa)
Not found in this genome: RpsU (COG0828)
